Pathway: Cyanoamino acid metabolism - Rickettsia amblyommatis Ac37
KEGG pathway rab00460
Organism: Rickettsia amblyommatis Ac37 (Prokaryotes > Bacteria > Alphaproteobacteria > Rickettsia)
Genes are placed on KEGG's reference pathway by orthology. The organism may not use every step.
Class: Metabolism > Metabolism of other amino acids

Reactions:
Dhurrin => (S)-4-Hydroxymandelonitrile. Dhurrin + H2O <=> (S)-4-Hydroxymandelonitrile + beta-D-Glucose (R10035, EC 3.2.1.21). Catalysed by beta-glucosidase: AL573_06375.
Glycine <=> L-Serine. 5,10-Methylenetetrahydrofolate + Glycine + H2O <=> Tetrahydrofolate + L-Serine (R00945, EC 2.1.2.1). Catalysed by glycine hydroxymethyltransferase: glyA (AL573_06640).
Prunasin => Mandelonitrile. Prunasin + H2O <=> Mandelonitrile + D-Glucose (R02558, EC 3.2.1.21). Catalysed by beta-glucosidase: AL573_06375.
Amygdalin => Prunasin. Prunasin + D-Glucose <=> Amygdalin + H2O (R02985, EC 3.2.1.21). Catalysed by beta-glucosidase: AL573_06375.
Lotaustralin => (2R)-2-Hydroxy-2-methylbutanenitrile. Lotaustralin + H2O <=> (2R)-2-Hydroxy-2-methylbutanenitrile + beta-D-Glucose (R10039, EC 3.2.1.21). Catalysed by beta-glucosidase: AL573_06375.
Linamarin => Acetone cyanohydrin. Linamarin + H2O <=> Acetone cyanohydrin + beta-D-Glucose (R10040, EC 3.2.1.21). Catalysed by beta-glucosidase: AL573_06375.

Compounds on the reference map, across all species:
Ammonia; Glycine; L-Aspartate; L-Serine; L-Phenylalanine; L-Tyrosine; L-Cysteine; L-Asparagine; L-Valine; Glutamate; L-Isoleucine; Formamide; Mandelonitrile; Prunasin; Hydrogen cyanide; Alanine; Linamarin; 3-Cyano-L-alanine; Acetone cyanohydrin; N-Hydroxy-L-tyrosine; (E)-2-Methylpropanal oxime; (S)-4-Hydroxymandelonitrile; (E)-4-Hydroxyphenylacetaldoxime; Dhurrin; 3-Aminopropiononitrile; gamma-Glutamyl-beta-cyanoalanine; alpha-Aminopropiononitrile; gamma-Amino-gamma-cyanobutanoate; gamma-Glutamyl-beta-aminopropiononitrile; Amygdalin; Lotaustralin; N,N-Dihydroxy-L-tyrosine; Phenylacetonitrile; (Z)-Phenylacetaldehyde oxime; (2R)-2-Hydroxy-2-methylbutanenitrile; (E)-2-Methylbutanal oxime; N-Hydroxy-L-phenylalanine; (E)-Phenylacetaldoxime; N,N-Dihydroxy-L-phenylalanine; N-Hydroxy-L-isoleucine; N,N-Dihydroxy-L-isoleucine; (Z)-2-Methylbutanal oxime; N-Hydroxy-L-valine; N,N-Dihydroxy-L-valine; (Z)-2-Methylpropanal oxime

Related pathways:
Alanine, aspartate and glutamate metabolism; Glycine, serine and threonine metabolism; Cysteine and methionine metabolism; Valine, leucine and isoleucine biosynthesis; Tyrosine metabolism; Selenocompound metabolism; D-Amino acid metabolism; Glutathione metabolism; Nitrogen metabolism
